tRNA methylation (yeast) in Pylaiella littoralis
Subsystem of 16bestgem Pylaiella littoralis, a genome-scale metabolic model of Pylaiella littoralis. It holds 14 reactions and 24 genes.

1. S-adenosyl-L-methionine:tRNA (cytosine34-C5)-methyltransferase
   S-adenosyl-L-methionine + a cytosine34 in tRNA precursor => S-adenosyl-L-homocysteine + a 5 methylcytosine34 in tRNA precursor + H+  (cytosol)
   Genes: (P_littoralis_Contig7_36_1) or (P_littoralis_Contig112_43_1) or (P_littoralis_Contig122_107_3) or (P_littoralis_Contig46_91_9) or (P_littoralis_Contig30_131_3)

2. S-adenosyl-L-methionine:tRNA (cytosine-C5)-methyltransferase
   S-adenosyl-L-methionine + a cytosine40 in tRNA precursor => S-adenosyl-L-homocysteine + a 5 methylcytosine40 in tRNA precursor + H+  (cytosol)
   Genes: (P_littoralis_Contig7_36_1) or (P_littoralis_Contig112_43_1) or (P_littoralis_Contig122_107_3) or (P_littoralis_Contig46_91_9)

3. S-adenosyl-L-methionine:tRNA (cytosine-C5)-methyltransferase
   S-adenosyl-L-methionine + a cytosine48 in tRNA => S-adenosyl-L-homocysteine + a 5-methylcytosine48 in tRNA + H+  (cytosol)
   Genes: (P_littoralis_Contig46_91_9) or (P_littoralis_Contig112_43_1) or (P_littoralis_Contig7_36_1) or (P_littoralis_Contig122_107_3)

4. S-adenosyl-L-methionine:tRNA (cytosine-C5)-methyltransferase
   S-adenosyl-L-methionine + a cytosine49 in tRNA => S-adenosyl-L-homocysteine + a 5-methylcytosine49 in tRNA + H+  (cytosol)
   Genes: (P_littoralis_Contig46_91_9) or (P_littoralis_Contig112_43_1) or (P_littoralis_Contig122_107_3) or (P_littoralis_Contig7_36_1)

5. S-adenosyl-L-methionine:tRNA (cytidine32/guanosine34-2'-O)-methyltransferase
   S-adenosyl-L-methionine + a guanosine34 in tRNA => a 2'-O-methylguanosine34 in tRNA + S-adenosyl-L-homocysteine + H+  (cytosol)
   Genes: P_littoralis_Contig58_113_3

6. N(2),N(2)-dimethylguanosine tRNA methyltransferase
   S-adenosyl-L-methionine + a guanine10 in tRNA => an N2-methylguanine10 in tRNA + S-adenosyl-L-homocysteine + H+  (cytosol)
   Genes: (P_littoralis_Contig87_185_4) or (P_littoralis_Contig98_46_2) or (P_littoralis_Contig302_28_11) or (P_littoralis_Contig623_55_2) or (P_littoralis_Contig490_8_1 and P_littoralis_Contig77_32_1)

7. S-adenosyl-L-methionine:tRNA (guanine26-N2)-dimethyltransferase
   S-adenosyl-L-methionine + a guanine26 in tRNA => an N2-methylguanine26 in tRNA + S-adenosyl-L-homocysteine + H+  (cytosol)
   Genes: (P_littoralis_Contig116_121_2) or (P_littoralis_Contig71_107_1) or (P_littoralis_Contig116_121_2 and P_littoralis_Contig71_107_1) or (P_littoralis_Contig323_41_4)

8. S-adenosyl-L-methionine:tRNA (guanine26-N2)-dimethyltransferase
   S-adenosyl-L-methionine + an N2-methylguanine26 in tRNA => an N2dimethylguanine26 in tRNA + H+ + S-adenosyl-L-homocysteine  (cytosol)
   Genes: (P_littoralis_Contig71_107_1) or (P_littoralis_Contig116_121_2) or (P_littoralis_Contig323_41_4) or (P_littoralis_Contig116_121_2 and P_littoralis_Contig71_107_1)

9. ABH8
   S-adenosyl-L-methionine + a carboxymethyluridine34 in tRNA => a 5-(2-methoxy-2-oxoethyl)uridine34 in tRNA + S-adenosyl-L-homocysteine  (cytosol)
   Genes: (P_littoralis_Contig265_74_4 and P_littoralis_Contig58_177_2) or (P_littoralis_Contig49_9_1) or (P_littoralis_Contig265_74_4) or (P_littoralis_Contig58_177_2)

10. Gcd10p-Gcd14p
   S-adenosyl-L-methionine + an adenine58 in tRNA => S-adenosyl-L-homocysteine + an N1-methyladenine58 in tRNA + H+  (cytosol)
   Genes: (P_littoralis_Contig235_80_2) or (P_littoralis_Contig165_24_2) or (P_littoralis_Contig140_44_1) or (P_littoralis_Contig1_400_1)

11. S-adenosyl-L-methionine:tRNAPro/His/Gly(GCC) (cytidine/adenosine4-2'-O)-methyltransferase
   S-adenosyl-L-methionine + a cytidine4 in tRNAPro => S-adenosyl-L-homocysteine + a 2'-O-methylcytidine4 in tRNAPro + H+  (cytosol)
   Genes: (P_littoralis_Contig525_13_2) or (P_littoralis_Contig302_28_11)

12. S-adenosyl-L-methionine:tRNAPro/His/Gly(GCC) (cytidine/adenosine4-2'-O)-methyltransferase
   S-adenosyl-L-methionine + a cytidine4 in tRNAGly => S-adenosyl-L-homocysteine + a 2'-O-methylcytidine4 in tRNAGly (GCC) + H+  (cytosol)
   Genes: (P_littoralis_Contig302_28_11) or (P_littoralis_Contig525_13_2)

13. S-adenosyl-L-methionine:tRNAPro/His/Gly(GCC) (cytidine/adenosine4-2'-O)-methyltransferase
   S-adenosyl-L-methionine + an adenosine4 in tRNAHis => H+ + S-adenosyl-L-homocysteine + a 2'-O-methyladenosine4 in tRNAHis  (cytosol)
   Genes: (P_littoralis_Contig525_13_2) or (P_littoralis_Contig302_28_11)

14. RXN-14517
   S-adenosyl-L-methionine + guanine37 in tRNAPhe => an N1-methylguanine37 in tRNAPhe + S-adenosyl-L-homocysteine + H+  (cytosol)
   Genes: P_littoralis_Contig1068_3_11